Organism: Lotus japonicus
Source: MapMan bin assignment (PLAZA 5.0)

Genes assigned to this bin (1):
- Lj3g0022540

MapMan bin: Phytohormone action > salicylic acid > biosynthesis > isochorismate synthase
Identifier: 11.8.1.1
Parent bin: Phytohormone action > salicylic acid > biosynthesis
